# Glutathione metabolism - Enterococcus innesii
KEGG pathway eie00480
Organism: Enterococcus innesii (Prokaryotes > Bacteria > Bacilli > Enterococcus)
Derived from the reference map by orthology, which does not show that the pathway is active here.
Class: Metabolism > Metabolism of other amino acids

## Reactions
  L-Glutamate => gamma-L-Glutamyl-L-cysteine. ATP + L-Glutamate + L-Cysteine <=> ADP + Orthophosphate + gamma-L-Glutamyl-L-cysteine (R00894, EC 6.3.2.2). Catalysed by glutamate---cysteine ligase / glutathione synthase: gshF (ENLAB_21470).
  gamma-L-Glutamyl-L-cysteine => Glutathione. ATP + gamma-L-Glutamyl-L-cysteine + Glycine <=> ADP + Orthophosphate + Glutathione (R00497, EC 6.3.2.3). Catalysed by glutamate---cysteine ligase / glutathione synthase: gshF.
  NADPH + Glutathione disulfide => NADP+ + Glutathione. 2 Glutathione + NADP+ <=> Glutathione disulfide + NADPH + H+ (R00115, EC 1.8.1.7). Catalysed by glutathione reductase (NADPH): gor_1 (ENLAB_01600), gor_2 (ENLAB_17570).
  Glutathione => Glutathione disulfide. Hydrogen peroxide + 2 Glutathione <=> Glutathione disulfide + 2 H2O (R00274, EC 1.11.1.9). Catalysed by glutathione peroxidase: btuE (ENLAB_03880).
  NADP+ => NADPH. Isocitrate + NADP+ <=> 2-Oxoglutarate + CO2 + NADPH + H+ (R00267, EC 1.1.1.42). Catalysed by isocitrate dehydrogenase: icd (ENLAB_21580).
  NADP+ => NADPH. 6-Phospho-D-gluconate + NADP+ <=> D-Ribulose 5-phosphate + CO2 + NADPH + H+ (R01528, EC 1.1.1.44). Catalysed by 6-phosphogluconate dehydrogenase: gnd (ENLAB_27680).
  NADP+ => NADPH. beta-D-Glucose 6-phosphate + NADP+ <=> D-Glucono-1,5-lactone 6-phosphate + NADPH + H+ (R02736, EC 1.1.1.363, 1.1.1.49). Catalysed by glucose-6-phosphate 1-dehydrogenase: zwf (ENLAB_26790).
